# Lipid metabolism > lipid degradation > sphingolipid degradation > sphingosine kinase

Organism: Setaria italica
Source: MapMan bin assignment (PLAZA 5.0)

Genes assigned to this bin (2):
- Seita.5G340800
- Seita.2G353200

Identifier: 5.7.5.3
Parent bin: Lipid metabolism > lipid degradation > sphingolipid degradation
